Organism: Micavibrio aeruginosavorus ARL-13, genome GCF_000226315.1 (Bdellovibrionota); 2 of 9 orthologous groups of one pathway present.

- FolC, Folylpolyglutamate synthase/Dihydrofolate synthase (COG0285; EC 6.3.2.12;EC 6.3.2.17): MICA_RS00640 (WP_014101708.1, 436 aa)
  7,8-dihydropteroate + L-glutamate + ATP = 7,8-dihydrofolate + ADP + phosphate + H(+); (6S)-5,6,7,8-tetrahydrofolyl-(gamma-L-Glu)(n) + L-glutamate + ATP = (6S)-5,6,7,8-tetrahydrofolyl-(gamma-L-Glu)(n+1) + ADP + phosphate + H(+)
- FolA, Dihydrofolate reductase (COG0262; EC 1.5.1.3): MICA_RS01860 (WP_014101972.1, 175 aa)
  (6S)-5,6,7,8-tetrahydrofolate + NADP(+) = 7,8-dihydrofolate + NADPH + H(+)
Not found in this genome: FolE (COG0302), FolE2 (COG1469), NIF3 (COG0327), PhoA (COG1785), FolB (COG1539), FolK (COG0801), FolP (COG0294)

Pathway or system: Folate biosynthesis.
